MapMan bin: RNA processing > pre-mRNA splicing > spliceosome-associated non-snRNP MOS4-associated complex (MAC) > core components
Species: Vaccinium macrocarpon
Database: MapMan bin assignment (PLAZA 5.0)
Identifier: 16.2.5.1
Parent bin: RNA processing > pre-mRNA splicing > spliceosome-associated non-snRNP MOS4-associated complex (MAC)
Child terms with annotated genes: RNA processing > pre-mRNA splicing > spliceosome-associated non-snRNP MOS4-associated complex (MAC) > core components > component MOS4 (1); RNA processing > pre-mRNA splicing > spliceosome-associated non-snRNP MOS4-associated complex (MAC) > core components > component CDC5/MAC1 (1); RNA processing > pre-mRNA splicing > spliceosome-associated non-snRNP MOS4-associated complex (MAC) > core components > component PRL1/MAC2 (1); RNA processing > pre-mRNA splicing > spliceosome-associated non-snRNP MOS4-associated complex (MAC) > core components > component MAC3 (1)

RNA processing > pre-mRNA splicing > spliceosome-associated non-snRNP MOS4-associated complex (MAC) > core components > component MOS4 (1):
vmacro16426

RNA processing > pre-mRNA splicing > spliceosome-associated non-snRNP MOS4-associated complex (MAC) > core components > component CDC5/MAC1 (1):
- vmacro19999

RNA processing > pre-mRNA splicing > spliceosome-associated non-snRNP MOS4-associated complex (MAC) > core components > component PRL1/MAC2 (1):
vmacro08167

RNA processing > pre-mRNA splicing > spliceosome-associated non-snRNP MOS4-associated complex (MAC) > core components > component MAC3 (1):
- vmacro15476
